GDP-L-fucose biosynthesis via de novo pathway in Helobdella robusta

Class: Nucleotide-sugar biosynthesis. Proteins placed by automatic annotation (unreviewed entries).

Other members. Genes: 20194494 (T1ED41), 20210182 (T1FMY3)
